Peptidoglycan recycling in Gammaproteobacteria bacterium LSUCC0057

Class: Cell wall biogenesis. Proteins placed by automatic annotation (unreviewed entries).

Member: anhydro-N-acetylmuramic acid kinase (EC 2.7.1.170). Genes: anmK (E3W66_07410, A0A4Y8ULA4)
  1,6-anhydro-N-acetyl-beta-muramate + ATP + H2O = N-acetyl-D-muramate 6-phosphate + ADP + H(+) [RHEA:24952]
Member: UDP-N-acetylmuramate L-alanyl-gamma-D-glutamyl-meso-2,6-diaminoheptanedioate ligase (EC 6.3.2.45). Genes: mpl (E3W66_05910, A0A4Y8UIZ8)
  UDP-N-acetyl-alpha-D-muramate + L-alanyl-gamma-D-glutamyl-meso-2,6-diaminopimelate + ATP = UDP-N-acetyl-alpha-D-muramoyl-L-alanyl-gamma-D-glutamyl-meso-2,6-diaminopimelate + ADP + phosphate + H(+) [RHEA:29563]
Other members. Genes: nagZ (E3W66_04285, A0A4Y8UKX3)
